Organism: Staphylococcus argenteus. Proteins placed by automatic annotation (unreviewed entries).

Sub-pathway: 7,8-dihydroneopterin triphosphate from GTP
Step 1 of 1: GTP cyclohydrolase I (EC 3.5.4.16). Genes: folE (BN1326_50050, A0A7U7JSU3)
  GTP + H2O = 7,8-dihydroneopterin 3'-triphosphate + formate + H(+) [RHEA:17473]

Pathway: 7,8-dihydroneopterin triphosphate biosynthesis (cofactor biosynthesis) in Staphylococcus argenteus.
